Cyanoamino acid metabolism - Pyrococcus abyssi
KEGG pathway pab00460
Organism: Pyrococcus abyssi (Prokaryotes > Archaea > Methanobacteriota > Pyrococcus)
Projected from a reference pathway through KEGG orthologs, so not all of it need apply to this organism.
Class: Metabolism > Metabolism of other amino acids

[Reactions]
L-Asparagine => L-Aspartate. L-Asparagine + H2O <=> L-Aspartate + Ammonia (R00485, EC 3.5.1.1). Catalysed by L-asparaginase: PAB2294; L-asparaginase / beta-aspartyl-peptidase: asnA-2 (PAB0145).
Glycine <=> L-Serine. 5,10-Methylenetetrahydrofolate + Glycine + H2O <=> Tetrahydrofolate + L-Serine (R00945, EC 2.1.2.1). Catalysed by glycine hydroxymethyltransferase: PAB2018.
